Organism: Ovis aries

Ligands in cell-cell communication lists:
- [this receptor]: listed by ConnectomeDB2025; inferred from the human pair; PMID 17363299
- ENSOARG00020021035: listed by ConnectomeDB2025; inferred from the human pair; PMID 15793576, 28949386

Receptor: ENSOARG00020021010